Organism: Homo sapiens

Components:
- DIPK1A (Divergent protein kinase domain 1A, UniProt Q5T7M9)
- DIPK1B (Divergent protein kinase domain 1B, UniProt Q5VUD6)
- SUSD1 (Sushi domain-containing protein 1, UniProt Q6UWL2)

hu.MAP: huMAP3_10489.1
Evidence: machine learning method evidence used in automatic assertion (ECO:0008004)

Complex: Predicted complex DIPK1A-DIPK1B-SUSD1
Complex Portal accession: CPX-25572